DUMP biosynthesis in Aquibium carbonis

Class: Pyrimidine metabolism. Proteins placed by automatic annotation (unreviewed entries).

Sub-pathway: dUMP from dCTP (dUTP route)
Step 2 of 2: dUTP diphosphatase (EC 3.6.1.23). Genes: dut (EJC49_08760, A0A3S0A1L9)
  dUTP + H2O = dUMP + diphosphate + H(+) [RHEA:10248]
